S-adenosyl-L-methionine biosynthesis in Nitrosotalea sinensis

Class: Amino-acid biosynthesis. Proteins placed by automatic annotation (unreviewed entries).

Other members. Genes: metK (NSIN_10228, A0A2H1EEF5)
